One subsystem of AGORA2 Clostridium lavalense NLAE zl G277, a genome-scale metabolic model of Clostridium lavalense NLAE zl G277, version 2.01: 4 reactions and 4 genes.

1. Dimethylallyltranstransferase, EC 2.5.1.1
   Dimethylallyl diphosphate + Isopentenyl diphosphate -> Geranyl diphosphate + Diphosphate  (cytosol)
   Genes: unknown gene and BMY83_RS08210 and unknown genes

2. Geranyltranstransferase, EC 2.5.1.10
   Geranyl diphosphate + Isopentenyl diphosphate -> Farnesyl diphosphate + Diphosphate  (cytosol)
   Genes: BMY83_RS08210 and unknown genes

3. Farnesyltranstransferase, EC 2.5.1.29
   Farnesyl diphosphate + Isopentenyl diphosphate -> 2-trans,6-trans,10-trans-geranylgeranyl diphosphate(3-) + Diphosphate  (cytosol)
   Genes: BMY83_RS07345

4. Farnesyltranstransferase (Trans, Trans, Cis-Geranylgeranyl Diphosphate-Generating), EC 2.5.1.-
   Farnesyl diphosphate + Isopentenyl diphosphate -> Diphosphate + trans,trans,cis-Geranylgeranyl diphosphate  (cytosol)
   Genes: BMY83_RS02300 or BMY83_RS02525

Subsystem: Cholesterol metabolism